Tetrahydrobiopterin biosynthesis in Plasmodium ovale wallikeri

Class: Cofactor biosynthesis. Proteins placed by automatic annotation (unreviewed entries).

Other members. Genes: POVWA1_036400 (A0A1A8Z1C9)
